Pathway: Fructose and mannose metabolism - Proteus hauseri
KEGG pathway phau00051
Organism: Proteus hauseri (Prokaryotes > Bacteria > Enterobacteria > Proteus)
Genes are placed on KEGG's reference pathway by orthology. The organism may not use every step.
Class: Metabolism > Carbohydrate metabolism

Reactions
- D-Fructose => D-Fructose 6-phosphate. ATP + D-Fructose <=> ADP + D-Fructose 6-phosphate (R00760, EC 2.7.1.4). Catalysed by fructokinase: PH4a_03255.
- D-Fructose 6-phosphate => D-Fructose 1,6-bisphosphate. ATP + D-Fructose 6-phosphate <=> ADP + D-Fructose 1,6-bisphosphate (R00756, EC 2.7.1.11). Catalysed by 6-phosphofructokinase 1: pfkA (PH4a_07420).
- D-Fructose 1,6-bisphosphate => D-Fructose 6-phosphate. D-Fructose 1,6-bisphosphate + H2O <=> D-Fructose 6-phosphate + Orthophosphate (R00762, EC 3.1.3.11). Catalysed by fructose-1,6-bisphosphatase II: glpX (PH4a_16995); fructose-1,6-bisphosphatase I: PH4a_08435.
- D-Fructose 1,6-bisphosphate <=> D-Glyceraldehyde 3-phosphate. D-Fructose 1,6-bisphosphate <=> Glycerone phosphate + D-Glyceraldehyde 3-phosphate (R01068, EC 4.1.2.13). Catalysed by fructose-bisphosphate aldolase, class II: PH4a_11145; fructose-bisphosphate aldolase, class I: PH4a_17615.
- D-Glyceraldehyde 3-phosphate <=> Glycerone phosphate (R01015, EC 5.3.1.1). Catalysed by triosephosphate isomerase (TIM): PH4a_07430.
- D-Fructose 1-phosphate <=> Glycerone phosphate + D-Glyceraldehyde (R02568, EC 4.1.2.13). Catalysed by fructose-bisphosphate aldolase, class II: PH4a_11145; fructose-bisphosphate aldolase, class I: PH4a_17615.
- D-Fructose 1-phosphate => D-Fructose 1,6-bisphosphate. ATP + D-Fructose 1-phosphate <=> ADP + D-Fructose 1,6-bisphosphate (R13203, EC 2.7.1.56). Catalysed by 1-phosphofructokinase: PH4a_03085.
- D-Allose 6-phosphate <=> D-Allulose 6-phosphate (R09030, EC 5.3.1.6). Catalysed by ribose 5-phosphate isomerase B: PH4a_04580.
- D-Mannitol 1-phosphate <=> Mannitol. D-Mannitol 1-phosphate + H2O <=> Mannitol + Orthophosphate (R02167, EC 3.1.3.22). Catalysed by mannitol-1-/sugar-/sorbitol-6-phosphatase: PH4a_00555; mannitol-1-/sugar-/sorbitol-6-/2-deoxyglucose-6-phosphatase: PH4a_14130.
